MapMan bin: Vesicle trafficking > post-Golgi trafficking > vacuolar protein sorting > lytic vacuole sorting receptor (VSR)
Species: Pisum sativum
Database: MapMan bin assignment (PLAZA 5.0)
Identifier: 22.3.3.1
Parent bin: Vesicle trafficking > post-Golgi trafficking > vacuolar protein sorting

Genes assigned to this bin (5):
Psat4g227720 Psat3g119440 Psat4g209320 Psat6g215000 Psat1g150800
